Organism: Saccharomonospora marina XMU15. Proteins placed by automatic annotation (unreviewed entries).

Sub-pathway: IMP from hypoxanthine
Step 1 of 1: hypoxanthine phosphoribosyltransferase (EC 2.4.2.8). Genes: SacmaDRAFT_4990 (H5X231)
  IMP + diphosphate = hypoxanthine + 5-phospho-alpha-D-ribose 1-diphosphate [RHEA:17973]
  GMP + diphosphate = guanine + 5-phospho-alpha-D-ribose 1-diphosphate [RHEA:25424]

Pathway: IMP biosynthesis via salvage pathway (purine metabolism) in Saccharomonospora marina XMU15.
